Sulfur metabolism in Blautia hominis
Subsystem of 2025493.29 (emmamglass/ProbioticsAndWomensHealth), a genome-scale metabolic model of Blautia hominis. It holds 5 reactions and 9 genes.
The model file names no subsystems; reactions are grouped by the subsystem or pathway that their identifiers have in BiGG, VMH, KEGG or MetaCyc, so a group may be only a fragment of its pathway.
Identifiers like pam:PANA_1376 are KEGG genes, often of other species, which seem to stand in for this genome's matching genes.

1. alkanesulfonate, reduced-FMN:oxygen oxidoreductase, EC 1.14.14.5
   Alkanesulfonate + O2 + FMNH2 <=> Sulfite + H2O + FMN + RCHO  (cytosol)
   Genes: pam:PANA_1376 or blut:EW640_00995

2. thiosulfate:cyanide sulfurtranserase, EC 2.8.1.1
   HCN + H2S2O3 <=> Thiocyanate + H+ + Sulfite  (cytosol)
   Genes: ipo:Ilyop_2771 or rix:RO1_20280

3. 3'-Phospho-5'-Adenylyl Sulfate 3'-Phosphohydrolase, EC 3.1.3.7
   3-phosphoadenylylsulfate + H2O => APS + Phosphate  (cytosol)
   Genes: byl:A4V09_11650 or taz:TREAZ_3335

4. Amp,Sulfite:Acceptor Oxidoreductase (Adenosine-5'-Phosphosulfate-Forming), EC 1.8.99.2
   APS + FADH2 => FAD + AMP + H+ + Sulfite  (cytosol)
   Genes: amt:Amet_3494 or dgi:Desgi_1511

5. dimethyl sulfide:menaquinone oxidoreductase, EC 1.8.5.3
   Methyl sulfide + H2O + mql7 <=> DMSO + Menaquinol  (cytosol)
   Genes: fes:HER31_15970

Genes: pam:PANA_1376, blut:EW640_00995, byl:A4V09_11650, taz:TREAZ_3335, ipo:Ilyop_2771, rix:RO1_20280, amt:Amet_3494, dgi:Desgi_1511, fes:HER31_15970